Organism: Ananas comosus
Source: MapMan bin assignment (PLAZA 5.0)

Subgroup 1 (43):
Aco001207, Aco001208, Aco002191, Aco002212, Aco004031, Aco005137, Aco005786, Aco006507, Aco006678, Aco006889, Aco008415, Aco008877, Aco009728, Aco010415, Aco016096, Aco016869, Aco017805, Aco018145, Aco018176, Aco018600, Aco019496, Aco021937, Aco022402, Aco030613, LOC109705287,
LOC109707766, LOC109710159, LOC109710540, LOC109713645, LOC109713980, LOC109714945, LOC109715183, LOC109718896, LOC109720247, LOC109721213, LOC109723196, LOC109724039, LOC109725627, LOC109726125, LOC109727061, LOC109727557, LOC109728584, LOC109729020

SUMO (5):
Aco006169, Aco012730, Aco014573, LOC109726406, LOC109726988

RUB (14):
- Aco000826
- Aco001731
- Aco003773
- Aco011423
- Aco012861
- Aco014245
- Aco028301
- Aco028589
- Aco029633
- LOC109707766 (ubiquitin carboxyl-terminal hydrolase 3)
- LOC109711835 (COP9 signalosome complex subunit 5a-like)
- LOC109714220 (COP9 signalosome complex subunit 1)
- LOC109726528 (COP9 signalosome complex subunit 8)
- LOC109727557 (ubiquitin carboxyl-terminal hydrolase 2)

UFM (1):
- Aco020127

MapMan bin: Protein homeostasis > ubiquitin-proteasome system > ubiquitin-fold protein deconjugation
Identifier: 19.2.3
Parent bin: Protein homeostasis > ubiquitin-proteasome system
Child terms with annotated genes: Protein homeostasis > ubiquitin-proteasome system > ubiquitin-fold protein deconjugation > ubiquitin deconjugation (43); Protein homeostasis > ubiquitin-proteasome system > ubiquitin-fold protein deconjugation > SUMO deconjugation (5); Protein homeostasis > ubiquitin-proteasome system > ubiquitin-fold protein deconjugation > RUB deconjugation (14); Protein homeostasis > ubiquitin-proteasome system > ubiquitin-fold protein deconjugation > UFM deconjugation (1)
